Organism: Agrilus planipennis. Proteins placed by automatic annotation (unreviewed entries).

Sub-pathway: CTP from UDP
Step 2 of 2: CTP synthase (glutamine hydrolyzing) (EC 6.3.4.2). Genes: LOC108738735 (A0A1W4WV97)
  UTP + L-glutamine + ATP + H2O = CTP + L-glutamate + ADP + phosphate + 2 H(+) [RHEA:26426]

Pathway: CTP biosynthesis via de novo pathway (pyrimidine metabolism) in Agrilus planipennis.
